Organism: Perca flavescens. Proteins placed by automatic annotation (unreviewed entries).

Sub-pathway: S-adenosyl-L-methionine from L-methionine
Step 1 of 1: methionine adenosyltransferase (EC 2.5.1.6). Genes: EPR50_G00210850 (A0A484C9P9), EPR50_G00178710 (A0A484CB92), EPR50_G00168640 (A0A484CD91), EPR50_G00171990 (A0A484CE36), EPR50_G00050910 (A0A484DCB5)
  L-methionine + ATP + H2O = S-adenosyl-L-methionine + phosphate + diphosphate [RHEA:21080]

Not placed at a step:
Other members. Genes: EPR50_G00143880 (A0A484CPG3)

Pathway: S-adenosyl-L-methionine biosynthesis (amino-acid biosynthesis) in Perca flavescens.
